Glutamine biosynthesis in Sulfurimicrobium lacus skT11

Genome GCF_011764585.1 (Betaproteobacteria); 5 of 6 orthologous groups present.

- GlnA, Glutamine synthetase (COG0174; EC 6.3.1.2): SKTS_RS00705 (WP_173058888.1, 469 aa), SKTS_RS00840 (WP_198420407.1, 452 aa)
  L-glutamate + NH4(+) + ATP = L-glutamine + ADP + phosphate + H(+)
- GltB1, Glutamate synthase domain 1 (COG0067; EC 1.4.1.13): SKTS_RS18505 (WP_173068639.1, 1483 aa)
  2 L-glutamate + NADP(+) = L-glutamine + 2-oxoglutarate + NADPH + H(+)
- GltB2, Glutamate synthase domain 2 (COG0069; EC 1.4.1.13): SKTS_RS18505 (WP_173068639.1, 1483 aa)
  2 L-glutamate + NADP(+) = L-glutamine + 2-oxoglutarate + NADPH + H(+)
- GltB3, Glutamate synthase domain 3 (COG0070; EC 1.4.1.13): SKTS_RS18505 (WP_173068639.1, 1483 aa)
  2 L-glutamate + NADP(+) = L-glutamine + 2-oxoglutarate + NADPH + H(+)
- GltD, NADPH-dependent glutamate synthase small chain (COG0493; EC 1.4.1.13): SKTS_RS08395 (WP_173063164.1, 451 aa), SKTS_RS17120 (WP_173067933.1, 665 aa), SKTS_RS18510 (WP_173068641.1, 465 aa)
  2 L-glutamate + NADP(+) = L-glutamine + 2-oxoglutarate + NADPH + H(+)
Not found in this genome: GdhA (COG0334)
